Organism: Ectopseudomonas toyotomiensis. Proteins placed by automatic annotation (unreviewed entries).

Sub-pathway: GMP from XMP (L-Gln route)
Step 1 of 1: GMP synthase (glutamine-hydrolyzing) (EC 6.3.5.2). Genes: guaA (SAMN05216177_110152, A0A1I5XCL1)
  XMP + L-glutamine + ATP + H2O = GMP + L-glutamate + AMP + diphosphate + 2 H(+) [RHEA:11680]

Pathway: GMP biosynthesis (purine metabolism) in Ectopseudomonas toyotomiensis.
